EMBL GEMs Streptomyces katrae S3: genome-scale metabolic model of Streptomyces katrae S3
Built automatically with CarveMe from the RefSeq genome (Machado et al. 2018, PMID 30192979).

The model has 1768 reactions, 1225 metabolites and 1023 genes. Metabolites by compartment: cytosol 823, extracellular space 202, periplasm 200.
The model file names no subsystems; reactions are grouped by the subsystem or pathway that their identifiers have in BiGG, VMH, KEGG or MetaCyc, so a group may be only a fragment of its pathway.

Subsystems (reactions, genes):
- Exchange and demand reactions: 203, 0
- Transport, Inner Membrane: 135, 70
- Cofactor and Prosthetic Group Biosynthesis: 129, 129
- Cell Envelope Biosynthesis: 121, 56
- Nucleotide Salvage Pathway: 112, 86
- Transport, Outer Membrane Porin: 90, 2
- Transport: 90, 83
- Alternate Carbon Metabolism: 87, 99
- Glycerophospholipid metabolism: 67, 21
- Membrane Lipid Metabolism: 51, 31
- Arginine and proline metabolism: 39, 44
- Transport, extracellular: 38, 20
- Inorganic Ion Transport and Metabolism: 32, 22
- Reactions with no subsystem: 26, 18
- Valine, leucine, and isoleucine metabolism: 20, 17
- Purine and Pyrimidine Biosynthesis: 20, 26
- Methionine Metabolism: 20, 17
- Murein Recycling: 19, 13
- Tyrosine, Tryptophan, and Phenylalanine Metabolism: 19, 24
- Oxidative Phosphorylation: 19, 30
- Glycolysis / Gluconeogenesis: 18, 32
- Histidine metabolism: 16, 18
- Nitrogen metabolism: 13, 13
- Threonine and Lysine Metabolism: 13, 22
- Transport, Outer Membrane: 12, 2
- Citric Acid Cycle: 12, 20
- Cysteine Metabolism: 12, 22
- Fatty Acid Metabolism: 12, 8
- Folate Metabolism: 12, 12
- Pyruvate metabolism: 11, 9
- Murein Biosynthesis: 11, 8
- Vitamins and Cofactor Biosynthesis: 10, 9
- Glycine and Serine Metabolism: 10, 15
- Alanine and Aspartate Metabolism: 9, 14
- Amino acids and related molecules: 9, 7
- Pentose phosphate pathway: 9, 9
- Membrane Metabolism: 9, 3
- Carbohydrates and related molecules: 8, 7
- Sulfur metabolism: 8, 4
- Redox Metabolism: 7, 9
- Anaplerotic Reactions: 7, 9
- Tyrosine metabolism: 6, 5
- Aromatic Compound degradation: 6, 6
- Lysine metabolism: 6, 6
- Central Metabolism: 6, 11
- Glutamate metabolism: 6, 9
- Nucleotides and nucleic acids: 5, 2
- Aromatic Compounds Degradation, B Ketoadipate pathway: 5, 3
- Lipids: 5, 4
- Polyprenyl Metabolism: 5, 2
- Valine, leucine and isoleucine degradation: 5, 3
- Glucan Metabolism: 5, 2
- TCA cycle: 4, 3
- Methylglyoxal Metabolism: 4, 6
- Starch and sucrose metabolism: 4, 3
- 4 hydroxyphenylacetate catabolism: 4, 3
- Membrane bioenergetics: 4, 7
- Pyrimidine metabolism: 4, 3
- Fatty acid activation: 4, 7
- Glyoxylate Metabolism: 4, 3
- Glycine, serine, alanine, and threonine metabolism: 4, 4
- Xylan Metabolism: 4, 2
- Glycolysis: 3, 2
- Fatty Acid Degradation: 3, 8
- Riboflavin metabolism: 3, 5
- Propanoate metabolism: 3, 8
- Amino Acid Metabolism: 3, 5
- Glycerolipid metabolism: 3, 6
- Purine metabolism: 3, 4
- Other Amino Acid Metabolism: 3, 2
- Glycine, serine and threonine metabolism: 3, 4
- Phosphate and sulfur: 3, 1
- Galactose metabolism: 3, 1
- Pentose and glucuronate interconversions: 3, 2
- Nucleotide Metabolism: 2, 2
- Nucleotides: 2, 3
- Purine synthesis: 2, 1
- Coenzymes and prosthetic groups: 2, 2
- Alternate Carbon and Nitrogen source, Amines and Polyamines Metabolism: 2, 3
- Folate biosynthesis: 2, 2
- Fructose and mannose metabolism: 2, 5
- Glyoxylate and dicarboxylate metabolism: 2, 5
- Energy Metabolism: 2, 3
- Sugar Metabolism: 2, 1
- Biomass and maintenance functions: 2, 4
- Gluconeogenesis: 2, 3
- Respiration: 2, 2
- Benzoate degradation: 1, 2
- Urea cycle and metabolism of amino groups: 1, 1
- Aminosugars metabolism: 1, 1
- Transport of unknown mechanism: 1, 0
- IMP Biosynthesis: 1, 3
- Ubiquinone Biosynthesis: 1, 1
- Urea cycle/amino group metabolism: 1, 2
- Secondary transporters: 1, 0
- UTP/CTP de novo Synthesis: 1, 1
- Cellulose Metabolism: 1, 1
- Fatty acid synthesis: 1, 0
- Methane metabolism: 1, 2
- Wood Ljungadhl Pathway: 1, 1
- Respiratory chain: 1, 2
- One carbon pool by folate: 1, 2
- Putative Transporters: 1, 1
- Calvin cycle/Pentose phosphate pathway: 1, 1
- Glutathione metabolism: 1, 1
- Butanoate metabolism: 1, 4
- Terpenoid backbone biosynthesis: 1, 1
- Laminarine Metabolism: 1, 1
- Photosynthesis: 1, 1
- Inositol phosphate metabolism: 1, 2
- 1 2 Propanediol Catabolism: 1, 1
- Inositol Metabolism: 1, 1
- NAD Metabolism: 1, 2
- Nicotinate and nicotinamide metabolism: 1, 1
- Channel-type facilitator: 1, 1
- Other: 1, 0
- Nitrite metabolism: 1, 1
- Aromatic Acid Breakdown: 1, 1
- CoA Biosynthesis: 1, 1
- Vitamin B6 metabolism: 1, 2
- Pyridoxine Metabolism: 1, 1
- Alternate Carbon source: 1, 0
- Cofactor Metabolism: 1, 1
- Alanine, aspartate and glutamate metabolism: 1, 1
- Lipopolysaccharide biosynthesis: 1, 1
- Cofactor and Prosthetic Group Metabolism: 1, 5
- Tryptophan metabolism: 1, 3
- UREA CYCLE: 1, 3

Biomass reaction Biomass reaction: 0.000215957 10-Formyltetrahydrofolate + 0.497466 L-Alanine + 0.000215957 S-Adenosyl-L-methionine + 0.286451 L-Arginine + 0.233442 L-Asparagine + 0.233442 L-Aspartate + 52.4155 ATP + 0.00504062 Calcium + 0.00504062 Chloride + 0.000557809 Coenzyme A + 9.68419e-05 Co2+ + 0.129292 CTP + 0.000686609 Cu2+ + 0.0886878 L-Cysteine + 0.0253397 DATP + 0.0261638 DCTP + 0.0261638 DGTP + 0.0253397 DTTP + 0.000215957 Flavin adenine dinucleotide oxidized + 0.00650293 Fe2+ + 0.00756142 Fe3+ + 0.254849 L-Glutamine + 0.254849 L-Glutamate + 0.59329 Glycine + 0.208303 GTP + 47.0666 H2O + 0.0917461 L-Histidine + 0.281354 L-Isoleucine + 0.189029 Potassium + 0.436303 L-Leucine + 0.332324 L-Lysine + 0.148832 L-Methionine + 0.00840103 Magnesium + 0.000215957 5,10-Methylenetetrahydrofolate + 0.000669178 Mn2+ + 9.68419e-05 Menaquinol 8 + 0.00177318 Nicotinamide adenine dinucleotide + 0.000432883 Nicotinamide adenine dinucleotide phosphate + 0.179414 L-Phenylalanine + 0.214074 L-Proline + 0.000215957 Pyridoxal 5'-phosphate + 0.000215957 Riboflavin + 0.208977 L-Serine + 0.004201 Sulfate + 0.000215957 5,6,7,8-Tetrahydrofolate + 0.000215957 Thiamine diphosphate + 0.245675 L-Threonine + 0.0550478 L-Tryptophan + 0.133541 L-Tyrosine + 0.0968419 Undecaprenyl-diphospho-N-acetylmuramoyl-(N-acetylglucosamine)-L-ala-D-glu-meso-2,6-diaminopimeloyl-D-ala-D-ala + 0.139553 UTP + 0.409798 L-Valine + 0.000330231 Zinc => 52.2462 ADP + 52.2462 H+ + 52.242 Phosphate + 0.749462 Diphosphate